One subsystem of AGORA2 Roseburia faecis M72, a genome-scale metabolic model of Roseburia faecis M72, version 2.01: 12 reactions and 13 genes.

1. aspartate kinase, irreversible
   L-aspartate + ATP => 4-Phospho-L-aspartate + ADP  (cytosol)
   Genes: M72_RS09220

2. aspartate-semialdehyde dehydrogenase, EC 1.2.1.11
   L-Aspartate 4-semialdehyde + NADP+ + phosphate <=> 4-Phospho-L-aspartate + H+ + NADPH  (cytosol)
   Genes: M72_RS07470

3. Glycine Hydroxymethyltransferase, Reversible, EC 2.1.2.1
   L-serine + 5,6,7,8-Tetrahydrofolate <=> Glycine + H2O + 5,10-Methylenetetrahydrofolate  (cytosol)
   Genes: M72_RS04275

4. homoserine dehydrogenase (NADH), EC 1.1.1.3
   L-homoserine + NAD+ <=> L-Aspartate 4-semialdehyde + H+ + NADH  (cytosol)
   Genes: M72_RS01920

5. homoserine dehydrogenase (NADPH), EC 1.1.1.3
   L-homoserine + NADP+ <=> L-Aspartate 4-semialdehyde + H+ + NADPH  (cytosol)
   Genes: M72_RS01920

6. homoserine kinase, EC 2.7.1.39
   ATP + L-homoserine => ADP + H+ + O-phosphonato-L-homoserine(2-)  (cytosol)
   Genes: M72_RS02725

7. Threonine Synthase, EC 4.2.3.1
   H2O + O-phosphonato-L-homoserine(2-) => phosphate + L-threonine  (cytosol)
   Genes: M72_RS07595

8. Threonine aldolase
   L-threonine => Acetaldehyde + Glycine  (cytosol)
   Genes: M72_RS00225

9. L-Threonine Deaminase, EC 4.3.1.19
   L-threonine => 2-Oxobutanoate + Ammonium  (cytosol)
   Genes: M72_RS12545

10. 3-Phospho-D-glycerateNAD+ 2-oxidoreductase, EC 1.1.1.95
   3-Phospho-D-glycerate + NAD+ <=> 3-phosphonatooxypyruvate(3-) + H+ + NADH  (cytosol)
   Genes: M72_RS11705 or M72_RS11035

11. Phosphoserine Transaminase, EC 2.6.1.52
   3-phosphonatooxypyruvate(3-) + L-glutamate => 2-Oxoglutarate + O-Phospho-L-serine  (cytosol)
   Genes: M72_RS11030 or M72_RS13265

12. sarcosine oxidase, EC 1.5.3.1
   H2O + O2 + Sarcosine => formaldehyde + Glycine + Hydrogen peroxide  (cytosol)
   Genes: unknown gene and M72_RS02715

Subsystem: Glycine, serine, alanine, and threonine metabolism